A KEGG organism pathway
Organism: Haliscomenobacter hydrossis (Prokaryotes > Bacteria > Bacteroidota > Haliscomenobacter)
The steps and any description are KEGG's general ones. This genome's genes are matched to them by orthology.

Reactions
* epsilon-Caprolactone => 6-Hydroxyhexanoic acid. epsilon-Caprolactone + H2O <=> 6-Hydroxyhexanoic acid (R03751, EC 3.1.1.17). Catalysed by gluconolactonase: Halhy_0725, Halhy_0726, Halhy_1292, Halhy_2702.
* 5-Carboxy-2-pentenoyl-CoA => (3S)-3-Hydroxyadipyl-CoA. 5-Carboxy-2-pentenoyl-CoA + H2O <=> (3S)-3-Hydroxyadipyl-CoA (R06942, EC 4.2.1.17). Catalysed by 3-hydroxyacyl-CoA dehydrogenase / enoyl-CoA hydratase / 3-hydroxybutyryl-CoA epimerase: Halhy_1360.
* (3S)-3-Hydroxyadipyl-CoA => 3-Oxoadipyl-CoA. (3S)-3-Hydroxyadipyl-CoA + NAD+ <=> 3-Oxoadipyl-CoA + NADH + H+ (R06941, EC 1.1.1.35). Catalysed by 3-hydroxyacyl-CoA dehydrogenase / enoyl-CoA hydratase / 3-hydroxybutyryl-CoA epimerase: Halhy_1360.
* Cyclohexyl isocyanide => N-Cyclohexylformamide. N-Cyclohexylformamide <=> Cyclohexyl isocyanide + H2O (R05771, EC 4.2.1.103). Catalysed by cyclohexyl-isocyanide hydratase: Halhy_2201.
* Cyclohexane => Cyclohexanol. Cyclohexane + Oxygen + NADH + H+ <=> Cyclohexanol + NAD+ + H2O (R06945, EC 1.14.15.3). Catalysed by alkane 1-monooxygenase: Halhy_3303.

This pathway is Caprolactam degradation - Haliscomenobacter hydrossis.
KEGG pathway hhy00930
Class: Metabolism > Xenobiotics biodegradation and metabolism
